# Ubiquinone and other terpenoid-quinone biosynthesis - Allorhizobium ampelinum
KEGG pathway avi00130
Organism: Allorhizobium ampelinum (Prokaryotes > Bacteria > Alphaproteobacteria > Allorhizobium)
Projected from a reference pathway through KEGG orthologs, so not all of it need apply to this organism.
Class: Metabolism > Metabolism of cofactors and vitamins

[Ubiquinone biosynthesis, prokaryotes, chorismate (+ polyprenyl-PP) => ubiquinol (module M00117, partly present)]
1) Chorismate <=> 4-Hydroxybenzoate. Reaction R01302. No gene is listed for this step.
2) 4-Hydroxybenzoate + all-trans-Polyprenyl diphosphate => 4-Hydroxy-3-polyprenylbenzoate. all-trans-Polyprenyl diphosphate + 4-Hydroxybenzoate <=> 4-Hydroxy-3-polyprenylbenzoate + Diphosphate (R05000, EC 2.5.1.39). Catalysed by 4-hydroxybenzoate polyprenyltransferase: ubiA (Avi_0965).
3) 4-Hydroxy-3-polyprenylbenzoate => 2-Polyprenylphenol. 2-Polyprenylphenol + CO2 <=> 4-Hydroxy-3-polyprenylbenzoate (R04985, EC 4.1.1.98). Catalysed by flavin prenyltransferase: Avi_7528.
4) 2-Polyprenylphenol => 2-Polyprenyl-6-hydroxyphenol. Reaction R08768. No gene is listed for this step.
5) 2-Polyprenyl-6-hydroxyphenol => 2-Polyprenyl-6-methoxyphenol. 2-Polyprenyl-6-hydroxyphenol + S-Adenosyl-L-methionine <=> 2-Polyprenyl-6-methoxyphenol + S-Adenosyl-L-homocysteine (R08769, EC 2.1.1.222). Catalysed by 2-polyprenyl-6-hydroxyphenyl methylase / 3-demethylubiquinone-9 3-methyltransferase: ubiG (Avi_3965).
6) 2-Polyprenyl-6-methoxyphenol => 2-Methoxy-6-all-trans-polyprenyl-1,4-benzoquinol. 2-Polyprenyl-6-methoxyphenol + Oxygen <=> 2-Methoxy-6-all-trans-polyprenyl-1,4-benzoquinol + H2O (R12658, EC 1.14.13.-). Catalysed by 2-octaprenyl-6-methoxyphenol hydroxylase: ubiH (Avi_2163), Avi_4242.
7) 2-Methoxy-6-all-trans-polyprenyl-1,4-benzoquinol => 5-Methoxy-2-methyl-3-(all-trans-polyprenyl)benzene-1,4-diol. S-Adenosyl-L-methionine + 2-Methoxy-6-all-trans-polyprenyl-1,4-benzoquinol <=> S-Adenosyl-L-homocysteine + 5-Methoxy-2-methyl-3-(all-trans-polyprenyl)benzene-1,4-diol (R09737, EC 2.1.1.201). Catalysed by demethylmenaquinone methyltransferase / 2-methoxy-6-polyprenyl-1,4-benzoquinol methylase: ubiE (Avi_0388).
8) 5-Methoxy-2-methyl-3-(all-trans-polyprenyl)benzene-1,4-diol => 3-Demethylubiquinol. Reaction R12067. No gene is listed for this step.
9) 3-Demethylubiquinol => Ubiquinol. S-Adenosyl-L-methionine + 3-Demethylubiquinol <=> S-Adenosyl-L-homocysteine + Ubiquinol (R12657, EC 2.1.1.64). Catalysed by 2-polyprenyl-6-hydroxyphenyl methylase / 3-demethylubiquinone-9 3-methyltransferase: ubiG.

[Further reactions]
* Demethylmenaquinol => Menaquinol. Demethylmenaquinol + S-Adenosyl-L-methionine <=> Menaquinol + S-Adenosyl-L-homocysteine (R09736, EC 2.1.1.163). Catalysed by demethylmenaquinone methyltransferase / 2-methoxy-6-polyprenyl-1,4-benzoquinol methylase: ubiE.
* Phylloquinone => Phylloquinol. Phylloquinone + NADH + H+ <=> Phylloquinol + NAD+ (R03816, EC 1.6.5.2). Catalysed by NAD(P)H dehydrogenase (quinone): Avi_3555; NAD(P)H dehydrogenase (quinone): Avi_2793.
* Menaquinone => Menaquinol. Menaquinone + H+ + NADH <=> Menaquinol + NAD+ (R02964, EC 1.6.5.2). Catalysed by NAD(P)H dehydrogenase (quinone): Avi_3555; NAD(P)H dehydrogenase (quinone): Avi_2793.
* 2-Polyprenyl-6-methoxyphenol + Oxygen <=> 2-Polyprenyl-6-methoxy-1,4-benzoquinone + H2O (R08773, EC 1.14.13.-). Catalysed by 2-octaprenyl-6-methoxyphenol hydroxylase: ubiH, Avi_4242.
* 2-Polyprenyl-6-methoxy-1,4-benzoquinone + S-Adenosyl-L-methionine <=> 2-Polyprenyl-3-methyl-6-methoxy-1,4-benzoquinone + S-Adenosyl-L-homocysteine (R08774). Catalysed by demethylmenaquinone methyltransferase / 2-methoxy-6-polyprenyl-1,4-benzoquinol methylase: ubiE.
